Lipoprotein biosynthesis (diacylglyceryl transfer) in Paraburkholderia rhizosphaerae

Class: Protein modification. Proteins placed by automatic annotation (unreviewed entries).

Member: phosphatidylglycerol--prolipoprotein diacylglyceryl transferase (EC 2.5.1.145). Genes: lgt (BX592_11663, A0A4R8LJU9)
  L-cysteinyl-[prolipoprotein] + a 1,2-diacyl-sn-glycero-3-phospho-(1'-sn-glycerol) = an S-1,2-diacyl-sn-glyceryl-L-cysteinyl-[prolipoprotein] + sn-glycerol 1-phosphate + H(+) [RHEA:56712]
